S-adenosyl-L-methionine biosynthesis in Pontibacter virosus

Class: Amino-acid biosynthesis. Proteins placed by automatic annotation (unreviewed entries).

Sub-pathway: S-adenosyl-L-methionine from L-methionine
Step 1 of 1: methionine adenosyltransferase (EC 2.5.1.6). Genes: metK (C8E01_101345, A0A2U1B5M6)
  L-methionine + ATP + H2O = S-adenosyl-L-methionine + phosphate + diphosphate [RHEA:21080]
